Riboflavin biosynthesis in Rhodovulum strictum

Class: Cofactor biosynthesis. Proteins placed by automatic annotation (unreviewed entries).

Sub-pathway: 2-hydroxy-3-oxobutyl phosphate from D-ribulose 5-phosphate
Step 1 of 1: 3,4-dihydroxy-2-butanone-4-phosphate synthase (EC 4.1.99.12). Genes: ribB (GH815_09980, A0A844BK51)
  D-ribulose 5-phosphate = (2S)-2-hydroxy-3-oxobutyl phosphate + formate + H(+) [RHEA:18457]

Sub-pathway: 5-amino-6-(D-ribitylamino)uracil from GTP
Step 1 of 4: GTP cyclohydrolase II (EC 3.5.4.25). Genes: ribA (GH815_02400, A0A844B129)
  GTP + 4 H2O = 2,5-diamino-6-hydroxy-4-(5-phosphoribosylamino)-pyrimidine + formate + 2 phosphate + 3 H(+) [RHEA:23704]
Step 2 of 4: diaminohydroxyphosphoribosylaminopyrimidine deaminase (EC 3.5.4.26); 5-amino-6-(5-phosphoribosylamino)uracil reductase (EC 1.1.1.193). Genes: ribD (GH815_10010, A0A844BFF1)
  2,5-diamino-6-hydroxy-4-(5-phosphoribosylamino)-pyrimidine + H2O + H(+) = 5-amino-6-(5-phospho-D-ribosylamino)uracil + NH4(+) [RHEA:21868]
  5-amino-6-(5-phospho-D-ribitylamino)uracil + NADP(+) = 5-amino-6-(5-phospho-D-ribosylamino)uracil + NADPH + H(+) [RHEA:17845]

Sub-pathway: riboflavin from 2-hydroxy-3-oxobutyl phosphate and 5-amino-6-(D-ribitylamino)uracil
Step 1 of 2: 6,7-dimethyl-8-ribityllumazine synthase (EC 2.5.1.78). Genes: ribH (GH815_09975, A0A844BJX1)
  (2S)-2-hydroxy-3-oxobutyl phosphate + 5-amino-6-(D-ribitylamino)uracil = 6,7-dimethyl-8-(1-D-ribityl)lumazine + phosphate + 2 H2O + H(+) [RHEA:26152]
